One subsystem of AGORA2 Slackia exigua ATCC 700122, a genome-scale metabolic model of Slackia exigua ATCC 700122, version 2.01: 4 reactions and 2 genes.

- Dimethylallyl diphosphate + Isopentenyl diphosphate → Geranyl diphosphate + Diphosphate in the cytosol. Dimethylallyltranstransferase (EC 2.5.1.1), encoded by g.2778.peg.489 and g.2778.peg.489 and unknown genes.
- Geranyl diphosphate + Isopentenyl diphosphate → Farnesyl diphosphate + Diphosphate in the cytosol. Geranyltranstransferase (EC 2.5.1.10), encoded by g.2778.peg.489 and g.2778.peg.489 and unknown genes.
- Farnesyl diphosphate + Isopentenyl diphosphate → 2-trans,6-trans,10-trans-geranylgeranyl diphosphate(3-) + Diphosphate in the cytosol. Farnesyltranstransferase (EC 2.5.1.29), encoded by g.2778.peg.489.
- Farnesyl diphosphate + Isopentenyl diphosphate → Diphosphate + trans,trans,cis-Geranylgeranyl diphosphate in the cytosol. Farnesyltranstransferase (Trans, Trans, Cis-Geranylgeranyl Diphosphate-Generating) (EC 2.5.1.-), encoded by g.2778.peg.394.

Genes: g.2778.peg.489, g.2778.peg.394

Subsystem: Cholesterol metabolism